One subsystem of Lactobacillus otakiensis DSM 19908 = JCM 15040 (Tjmoutinho/Lactobacillus), a genome-scale metabolic model of Lentilactobacillus otakiensis DSM 19908 = JCM 15040: 4 reactions and 6 genes.
The model file names no subsystems; reactions are grouped by the subsystem or pathway that their identifiers have in BiGG, VMH, KEGG or MetaCyc, so a group may be only a fragment of its pathway.

reaction | equation | compartment | EC | gene rule | PMID
Palmitoyl-CoA:retinol O-acyltransferase | Palmitoyl-CoA + Retinol ⇌ CoA + Retinol palmitate | cytosol | 2.3.1.76 | 1423780_._4_._peg_._1514 | -
Acyl-CoA:retinol O-acyltransferase | Retinol + Acyl-CoA ⇌ CoA + H+ + Retinyl ester | cytosol | 2.3.1.76 | 1423780_._4_._peg_._1514 | -
Retinol:NAD+ oxidoreductase | NAD + Retinol ⇌ NADH + H+ + Retinal | cytosol | 1.1.1.1, 1.1.1.105 | 1423780_._4_._peg_._1024 or 1423780_._4_._peg_._1402 or 1423780_._4_._peg_._1529 or 1423780_._4_._peg_._2120 or 1423780_._4_._peg_._810 | -
Palmitoyl-CoA:retinol O-acyltransferase | Palmitoyl-CoA + 11-cis-Retinol ⇌ CoA + 11-cis-Retinyl palmitate | cytosol | 2.3.1.76 | 1423780_._4_._peg_._1514 | -

Genes: 1423780_._4_._peg_._1514, 1423780_._4_._peg_._1024, 1423780_._4_._peg_._1402, 1423780_._4_._peg_._1529, 1423780_._4_._peg_._2120, 1423780_._4_._peg_._810

Subsystem: Retinol metabolism